Acetoin degradation in Thermus arciformis

Class: Ketone degradation. Proteins placed by automatic annotation (unreviewed entries).

Other members. Genes: SAMN04488243_10684 (A0A1G7EUA4)
